# Cellular respiration > oxidative phosphorylation > NADH dehydrogenase complex > non-core modules > alpha subcomplex > component NDUFA6

Organism: Micromonas commoda
Source: MapMan bin assignment (PLAZA 5.0)

Genes assigned to this bin (1):
- MCO10G366

Identifier: 2.4.1.4.1.5
Parent bin: Cellular respiration > oxidative phosphorylation > NADH dehydrogenase complex > non-core modules > alpha subcomplex
